Arginine biosynthesis - Litchfieldia suaedae
KEGG pathway csua00220
Organism: Litchfieldia suaedae (Prokaryotes > Bacteria > Bacilli > Litchfieldia)
The steps and any description are KEGG's general ones. This genome's genes are matched to them by orthology.
Class: Metabolism > Amino acid metabolism

Reactions:
  N-Acetyl-L-citrulline => L-Citrulline. N-Acetyl-L-citrulline + H2O <=> Acetate + L-Citrulline (R09107, EC 3.5.1.16). Catalysed by acetylornithine deacetylase: IM538_14855.
  Ammonia => L-Glutamine. ATP + L-Glutamate + Ammonia <=> ADP + Orthophosphate + L-Glutamine (R00253, EC 6.3.1.2). Catalysed by glutamine synthetase: glnA (IM538_11305).
  L-Glutamine => Carbamoyl phosphate. 2 ATP + L-Glutamine + HCO3- + H2O <=> 2 ADP + Orthophosphate + L-Glutamate + Carbamoyl phosphate (R00575, EC 6.3.5.5). Catalysed by carbamoyl-phosphate synthase large subunit: carB (IM538_10515); carbamoyl-phosphate synthase small subunit: carA (IM538_10510).
  N-Acetylornithine => L-Ornithine. N-Acetylornithine + H2O <=> Acetate + L-Ornithine (R00669, EC 3.5.1.16). Catalysed by acetylornithine deacetylase: IM538_14855.
  L-Arginine => L-Ornithine + Urea. L-Arginine + H2O <=> L-Ornithine + Urea (R00551, EC 3.5.3.1). Catalysed by arginase: rocF (IM538_01030).
  L-Glutamate <=> Ammonia. L-Glutamate + NAD+ + H2O <=> 2-Oxoglutarate + Ammonia + NADH + H+ (R00243, EC 1.4.1.2, 1.4.1.3). Catalysed by glutamate dehydrogenase: IM538_15900; glutamate dehydrogenase (NAD(P)+): IM538_01875.
  L-Glutamate <=> Ammonia. L-Glutamate + NADP+ + H2O <=> 2-Oxoglutarate + Ammonia + NADPH + H+ (R00248, EC 1.4.1.3). Catalysed by glutamate dehydrogenase (NAD(P)+): IM538_01875.
  L-Glutamine => Ammonia. L-Glutamine + H2O <=> L-Glutamate + Ammonia (R00256, EC 3.5.1.2, 6.3.5.5). Catalysed by glutaminase: glsA (IM538_02525); carbamoyl-phosphate synthase large subunit: carB; carbamoyl-phosphate synthase small subunit: carA; phosphoribosylformylglycinamidine synthase subunit PurQ / glutaminase: purQ (IM538_01490).
  2-Oxoglutarate => L-Glutamate. L-Aspartate + 2-Oxoglutarate <=> Oxaloacetate + L-Glutamate (R00355, EC 2.6.1.1). Catalysed by aspartate aminotransferase: IM538_15575.
